# Vancomycin resistance - Paracoccus aestuarii
KEGG pathway paex01502
Organism: Paracoccus aestuarii (Prokaryotes > Bacteria > Alphaproteobacteria > Paracoccus)
Derived from the reference map by orthology, which does not show that the pathway is active here.
Class: Human Diseases > Drug resistance: antimicrobial

Vancomycin (VCM) is a glycopeptide antibiotic agent that inhibits the synthesis of peptidolgycan in the production of bacterial cell walls. It is active in most Gram-positive bacteria and acts by binding to the D-Ala-D-Ala C-terminus of pentapeptide, thus blocking the addition of subunits to the peptidoglycan backbone. The resistance to VCM was first described among enterococci in the late 1980s in Europe. Subsequently, vancomycin-resistant enteococci (VRE) have been observed in many countries. The genes encoding resistance are carried on plasmids that can tranfer themselves from cell to cell and on tranponsons that can jump from plamids to the chromosome. Up to now, at least six resistance operon types are characterized, namely VanA, VanB, VanC, VanD, VanE and VanG. The VanA and VanB operons are detected on plasmids or in the chromosome, whereas the rest are found in the chromosome. In addition, Streptomyces, which is non-pathogenic, non-glycopeptide-producing actinomycete, also shows high-level resistance to VCM. In Streptomyces, novel genes (vanK and vanJ) are characterized with no counterparts found in the resistance clusters of pathogenic bacteria. The expression of vancomycin resistance pathway is induced by the VanS-VanR two component system, and D-Ala-D-Lac or D-Ala-D-Ser dipsipeptides are formed in place of D-Ala-D-Ala dipeptide. Thus, VCM cannot bind to pentadepsipeptide[D-Lac] or pentadepsipeptide[D-Ser]. The D-Ala-D-Lac variation shows high levels of resistance to VCM, especially in VanA type, wheras the D-Ala-D-Ser variation shows low levels of resistance. The modified pepidoglycan can interact with cross-linking enzymes (PBPs), thus cell wall is successfully formed.

Genes
JHW48_05465: D-alanine--D-alanine ligase [K01921; EC 6.3.2.4]
alr (JHW48_08470): alanine racemase [K01775; EC 5.1.1.1]
murF (JHW48_12210): UDP-N-acetylmuramoyl-tripeptide--D-alanyl-D-alanine ligase [K01929; EC 6.3.2.10]
JHW48_12205: phospho-N-acetylmuramoyl-pentapeptide-transferase [K01000; EC 2.7.8.13]
murG (JHW48_05440): undecaprenyldiphospho-muramoylpentapeptide beta-N-acetylglucosaminyltransferase [K02563; EC 2.4.1.227]
